Hydrogen sulfide biosynthesis in Streptomyces botrytidirepellens

Class: Sulfur metabolism. Proteins placed by automatic annotation (unreviewed entries).

Sub-pathway: sulfite from sulfate
Step 1 of 3: sulfate adenylyltransferase (EC 2.7.7.4). Genes: cysD (EEJ42_14400, A0A3M8W9E4)
  sulfate + ATP + H(+) = adenosine 5'-phosphosulfate + diphosphate [RHEA:18133]
Step 2 of 3: adenylyl-sulfate kinase (EC 2.7.1.25). Genes: cysC (EEJ42_14395, A0A3M8WDD1)
  adenosine 5'-phosphosulfate + ATP = 3'-phosphoadenylyl sulfate + ADP + H(+) [RHEA:24152]
